# Glutathione metabolism - Desmodus rotundus (common vampire bat)
KEGG pathway dro00480
Organism: Desmodus rotundus (common vampire bat) (Eukaryotes > Animals > Mammals > Chiroptera)
Derived from the reference map by orthology, which does not show that the pathway is active here.
Class: Metabolism > Metabolism of other amino acids

## Glutathione biosynthesis, glutamate => glutathione (module M00118, complete in this genome)
(1) L-Glutamate => gamma-L-Glutamyl-L-cysteine. ATP + L-Glutamate + L-Cysteine <=> ADP + Orthophosphate + gamma-L-Glutamyl-L-cysteine (R00894, EC 6.3.2.2). Catalysed by glutamate---cysteine ligase catalytic subunit: GCLC (112302386); glutamate---cysteine ligase regulatory subunit: GCLM (112309323).
(2) gamma-L-Glutamyl-L-cysteine => Glutathione. ATP + gamma-L-Glutamyl-L-cysteine + Glycine <=> ADP + Orthophosphate + Glutathione (R00497, EC 6.3.2.3). Catalysed by glutathione synthase: GSS (112304165).

## Further reactions
  gamma-L-Glutamyl-L-cysteine => L-Cysteine + 5-Oxoproline. gamma-L-Glutamyl-L-cysteine <=> 5-Oxoproline + L-Cysteine (R02743, EC 4.3.2.9). Catalysed by gamma-glutamylcyclotransferase: GGCT (112306962).
  5-Oxoproline => L-Glutamate. ATP + 5-Oxoproline + 2 H2O <=> ADP + Orthophosphate + L-Glutamate (R00251, EC 3.5.2.9). Catalysed by 5-oxoprolinase (ATP-hydrolysing): OPLAH (112315656).
  NADPH + Glutathione disulfide => NADP+ + Glutathione. 2 Glutathione + NADP+ <=> Glutathione disulfide + NADPH + H+ (R00115, EC 1.8.1.7). Catalysed by glutathione reductase (NADPH): GSR (112306684).
  Glutathione => Glutathione disulfide. Hydrogen peroxide + 2 Glutathione <=> Glutathione disulfide + 2 H2O (R00274, EC 1.11.1.9). Catalysed by glutathione peroxidase: GPX1 (112309490), GPX2 (112312010), GPX7 (112314658), GPX8 (112315290), GPX3 (112319560).
  Glutathione => Cys-Gly + L-Glutamate. Glutathione + H2O <=> Cys-Gly + L-Glutamate (R00494, EC 3.4.19.13). Catalysed by gamma-glutamyltranspeptidase / glutathione hydrolase: GGT7 (112304080), GGT6 (112308961); gamma-glutamyltranspeptidase / glutathione hydrolase / leukotriene-C4 hydrolase: GGT1 (112310674), GGT5 (112310859).
  Cys-Gly => Glycine + L-Cysteine. Cys-Gly + H2O <=> L-Cysteine + Glycine (R00899, EC 3.4.11.1, 3.4.11.2). Catalysed by aminopeptidase N: ANPEP (112305894); cytosol aminopeptidase: LAP3 (112316761).
  Glutathione + L-Amino acid => (5-L-Glutamyl)-L-amino acid + Cys-Gly. Glutathione + L-Amino acid <=> Cys-Gly + (5-L-Glutamyl)-L-amino acid (R01262, EC 2.3.2.2). Catalysed by gamma-glutamyltranspeptidase / glutathione hydrolase: GGT7, GGT6; gamma-glutamyltranspeptidase / glutathione hydrolase / leukotriene-C4 hydrolase: GGT1, GGT5.
  (5-L-Glutamyl)-L-amino acid <=> 5-Oxoproline + L-Amino acid (R03749, EC 4.3.2.9). Catalysed by gamma-glutamylcyclotransferase: GGCT.
  Glutathione => Glutathione disulfide. Insulin + 2 Glutathione <=> Reduced insulin + Glutathione disulfide (R02824, EC 1.8.4.2). Catalysed by protein-disulfide reductase (glutathione): TXNDC12 (112314558).
  Glutathione => Glutathione disulfide. Lipid hydroperoxide + 2 Glutathione <=> Lipid + Glutathione disulfide + 2 H2O (R03167, EC 1.11.1.12). Catalysed by phospholipid-hydroperoxide glutathione peroxidase: GPX4 (112312403).
  RX + Glutathione => R-S-Glutathione. RX + Glutathione <=> Halide + R-S-Glutathione (R03522, EC 2.5.1.18). Catalysed by glutathione S-transferase: MGST3 (112298797), GSTO1 (112300174), GSTO2 (112300216), GSTA1 (112302174), 112302231, GSTA4 (112302317), 112302396, GSTT2B (112310497), 112310706, GSTT4 (112310713), 112310820, MGST2 (112312433), 112313548, 112313835, 112313988, MGST1 (112318506); prostaglandin-H2 D-isomerase / glutathione transferase: HPGDS (112317839); glutathione S-transferase kappa 1: GSTK1 (112316169); glutathione S-transferase P: 112317130, GSTP1 (112317408); glutathione transferase: LANCL1 (112307744).
  R-S-Glutathione => R-S-Cysteinylglycine + L-Glutamate. R-S-Glutathione + H2O <=> R-S-Cysteinylglycine + L-Glutamate (R03916, EC 2.3.2.2). Catalysed by gamma-glutamyltranspeptidase / glutathione hydrolase: GGT7, GGT6; gamma-glutamyltranspeptidase / glutathione hydrolase / leukotriene-C4 hydrolase: GGT1, GGT5.
  R-S-Cysteinylglycine => S-Substituted L-cysteine + Glycine. R-S-Cysteinylglycine + H2O <=> S-Substituted L-cysteine + Glycine (R04951, EC 3.4.11.1, 3.4.11.2). Catalysed by aminopeptidase N: ANPEP; cytosol aminopeptidase: LAP3.
  S-Substituted L-cysteine + Acetyl-CoA => S-Substituted N-acetyl-L-cysteine. Acetyl-CoA + S-Substituted L-cysteine <=> CoA + S-Substituted N-acetyl-L-cysteine (R04950, EC 2.3.1.80). Catalysed by N-acetyltransferase 8: NAT8 (112303117).
  Glutathione => Glutathione disulfide. Protein dithiol + Glutathione disulfide <=> Protein disulfide + 2 Glutathione (R03915, EC 1.8.4.2). Catalysed by protein-disulfide reductase (glutathione): TXNDC12.
  Glutathione <=> Cys-Gly + 5-Oxoproline (R11861, EC 4.3.2.7). Catalysed by glutathione-specific gamma-glutamylcyclotransferase: CHAC2 (112297924), CHAC1 (112311064).
  Glutathione => Glutathione disulfide. 2 Glutathione + ROOH <=> Glutathione disulfide + H2O + ROH (R12578, EC 1.11.1.27). Catalysed by peroxiredoxin 6: PRDX6 (112298395).
  Spermidine => Spermine. S-Adenosylmethioninamine + Spermidine <=> 5'-Methylthioadenosine + Spermine (R02869, EC 2.5.1.22). Catalysed by spermine synthase: SMS (112313352).
  Tryparedoxin => Tryparedoxin disulfide. 2'-Deoxyribonucleoside diphosphate + Tryparedoxin disulfide + H2O <=> Ribonucleoside diphosphate + Tryparedoxin (R08363, EC 1.17.4.1). Catalysed by ribonucleoside-diphosphate reductase subunit M1: RRM1 (112316008); ribonucleoside-diphosphate reductase subunit M2: RRM2 (112298010), RRM2B (112315437).
  Trypanothione => Trypanothione disulfide. 2'-Deoxyribonucleoside diphosphate + Trypanothione disulfide + H2O <=> Ribonucleoside diphosphate + Trypanothione (R08364, EC 1.17.4.1). Catalysed by ribonucleoside-diphosphate reductase subunit M1: RRM1; ribonucleoside-diphosphate reductase subunit M2: RRM2, RRM2B.
  NADP+ => NADPH. Isocitrate + NADP+ <=> 2-Oxoglutarate + CO2 + NADPH + H+ (R00267, EC 1.1.1.42). Catalysed by isocitrate dehydrogenase: IDH2 (112306006), IDH1 (112307833).
  NADP+ => NADPH. 6-Phospho-D-gluconate + NADP+ <=> D-Ribulose 5-phosphate + CO2 + NADPH + H+ (R01528, EC 1.1.1.44). Catalysed by 6-phosphogluconate dehydrogenase: PGD (112299093).
  NADP+ => NADPH. beta-D-Glucose 6-phosphate + NADP+ <=> D-Glucono-1,5-lactone 6-phosphate + NADPH + H+ (R02736, EC 1.1.1.363, 1.1.1.49). Catalysed by glucose-6-phosphate 1-dehydrogenase: G6PD (112296260).
  L-Ornithine => Putrescine. L-Ornithine <=> Putrescine + CO2 (R00670, EC 4.1.1.17). Catalysed by ornithine decarboxylase: ODC1 (112297713), 112299078.
  Putrescine => Spermidine. S-Adenosylmethioninamine + Putrescine <=> 5'-Methylthioadenosine + Spermidine (R01920, EC 2.5.1.16). Catalysed by spermidine synthase: SRM (112299106).
  Cadaverine => Aminopropylcadaverine. S-Adenosylmethioninamine + Cadaverine <=> 5'-Methylthioadenosine + Aminopropylcadaverine (R08359, EC 2.5.1.16). Catalysed by spermidine synthase: SRM.

## Modules complete in this genome
  Glutathione biosynthesis, glutamate => glutathione (M00118)
